Organism: Sus scrofa

Inferred computationally, by protein orthology, from the curated human pathway; names of forms and residue numbers follow that pathway's proteins.

Steps in order:

Step 1. Dimerization of p-IRF7
2 phospho-Irf7 (IRF7) → p-2S-IRF7:p-2S-IRF7
Compartment: cytosol
Where:
  phospho-Irf7 (IRF7): with O-phospho-L-serine at 477, O-phospho-L-serine at 479
  p-2S-IRF7:p-2S-IRF7 = complex of 2 phospho-Irf7 (IRF7)
PMID: 11073981, 20043992
Followed by: step 2
Leads on, in another pathway, to: p-IRF7:p-IRF7 translocates to the nucleus

Step 2. Translocation of p-IRF7:p-IRF7 to nucleus
p-2S-IRF7:p-2S-IRF7 [cytosol] → 2xp-S477,S479-IRF7 [nucleoplasm]
Where:
  2xp-S477,S479-IRF7 = complex of 2 phospho-Irf7 (IRF7)
PMID: 11073981, 20043992
Leads on, in another pathway, to: p-IRF7 dimer interacts with coactivator CBP/p300

Genes (1): IRF7

Pathway: TRAF6 mediated IRF7 activation in TLR7/8 or 9 signaling
Reactome R-SSC-975110

Part of: MyD88 dependent cascade initiated on endosome

PMID: 16214811, 15361868, 15153500, 16497588, 15767370, 11070172